Organism: Coffea canephora
Source: MapMan bin assignment (PLAZA 5.0)

Genes assigned to this bin (5):
Cc01_g09780, Cc02_g15610, Cc09_g01580, Cc01_g11680, Cc05_g04350

MapMan bin: Amino acid metabolism > biosynthesis > shikimate family > phenylalanine and tyrosine > arogenate dehydratase (ADT)
Identifier: 4.1.5.2.4
Parent bin: Amino acid metabolism > biosynthesis > shikimate family > phenylalanine and tyrosine
